# Chromatin organisation > nucleosome remodeling > SWI/SNF chromatin remodeling complexes > BAF-type modules > component AN3/GIF

Organism: Lupinus albus
Source: MapMan bin assignment (PLAZA 5.0)

Genes assigned to this bin (3):
- Lalb_Chr06g0168171
- Lalb_Chr18g0044001
- Lalb_Chr21g0311081

Identifier: 12.4.1.2.1
Parent bin: Chromatin organisation > nucleosome remodeling > SWI/SNF chromatin remodeling complexes > BAF-type modules
